Organism: Kaustia mangrovi R1DC25, genome GCF_015482775.1 (Alphaproteobacteria); 4 of 12 orthologous groups of one pathway present.

- MenH, 2-succinyl-6-hydroxy-2,4-cyclohexadiene-1-carboxylate synthase (COG0596; EC 4.2.99.20): HW532_RS00060 (WP_213162490.1, 251 aa), HW532_RS00065 (WP_213162491.1, 304 aa), HW532_RS02865 (WP_213162974.1, 278 aa), HW532_RS03170 (WP_213163024.1, 291 aa), HW532_RS03880 (WP_213163155.1, 272 aa), HW532_RS03900 (WP_213163158.1, 286 aa), HW532_RS04080 (WP_281397157.1, 371 aa), HW532_RS05310 (WP_213163399.1, 300 aa), HW532_RS06120 (WP_213163543.1, 292 aa), HW532_RS07265 (WP_213163755.1, 393 aa), HW532_RS07980 (WP_213163877.1, 282 aa), HW532_RS08530 (WP_213163970.1, 389 aa), HW532_RS09555 (WP_213164148.1, 432 aa), HW532_RS10255 (WP_213164274.1, 296 aa), HW532_RS10265 (WP_213164276.1, 300 aa), HW532_RS10610 (WP_213164336.1, 283 aa), HW532_RS10740 (WP_213160481.1, 272 aa), HW532_RS11425 (WP_213160603.1, 294 aa), HW532_RS13700 (WP_213161005.1, 254 aa), HW532_RS18075 (WP_213161800.1, 265 aa), HW532_RS18755 (WP_213161923.1, 409 aa), HW532_RS20315 (WP_213162198.1, 257 aa), HW532_RS20460 (WP_213162225.1, 298 aa)
  5-enolpyruvoyl-6-hydroxy-2-succinyl-cyclohex-3-ene-1-carboxylate = (1R,6R)-6-hydroxy-2-succinyl-cyclohexa-2,4-diene-1-carboxylate + pyruvate
- MenE/FadK, O-succinylbenzoic acid-CoA ligase (COG0318; EC 6.2.1.26): HW532_RS01765 (WP_246479439.1, 581 aa), HW532_RS04705 (WP_213163295.1, 548 aa), HW532_RS05250 (WP_213163388.1, 542 aa), HW532_RS06845 (WP_213163677.1, 481 aa), HW532_RS07310 (WP_213163761.1, 584 aa), HW532_RS08130 (WP_213163904.1, 542 aa), HW532_RS09270 (WP_213164096.1, 512 aa), HW532_RS11765 (WP_213160666.1, 513 aa), HW532_RS14095 (WP_213161074.1, 531 aa), HW532_RS16985 (WP_246479249.1, 630 aa), HW532_RS18840 (WP_213161938.1, 504 aa), HW532_RS18885 (WP_213161947.1, 511 aa), HW532_RS19655 (WP_213162084.1, 493 aa)
  2-succinylbenzoate + ATP + CoA = 2-succinylbenzoyl-CoA + AMP + diphosphate
- FadM, 1,4-dihydroxy-2-naphthoyl-CoA hydrolase (COG0824; EC 3.1.2.28): HW532_RS03575 (WP_213163102.1, 161 aa), HW532_RS09710 (WP_213164175.1, 284 aa), HW532_RS10770 (WP_213160487.1, 146 aa), HW532_RS11610 (WP_213160640.1, 152 aa), HW532_RS15385 (WP_213161306.1, 168 aa)
  1,4-dihydroxy-2-naphthoyl-CoA + H2O = 1,4-dihydroxy-2-naphthoate + CoA + H(+)
- MtnN, Futalosine hydrolase (COG0775; EC 3.2.2.26): HW532_RS09280 (WP_213164098.1, 497 aa), HW532_RS17980 (WP_213161785.1, 226 aa)
  futalosine + H2O = dehypoxanthine futalosine + hypoxanthine
Not found in this genome: MenF (COG1169), MenD (COG1165), MenC (COG1441), MenB (COG0447), MenA (COG1575), MqnA (COG1427), Add (COG1816), MqnD (COG2107)

Pathway or system: Menaquinone biosynthesis.
